Starch and sucrose metabolism - Pseudomonas koreensis
KEGG pathway pkr00500
Organism: Pseudomonas koreensis (Prokaryotes > Bacteria > other Gammaproteobacteria > Pseudomonas)
Projected from a reference pathway through KEGG orthologs, so not all of it need apply to this organism.
Class: Metabolism > Carbohydrate metabolism

## Trehalose biosynthesis, D-glucose-1P => trehalose (module M00565, partly present)
1. D-Glucose 1-phosphate => ADP-glucose. Reaction R00948. No gene is listed for this step.
2. ADP-glucose => Amylose. ADP-glucose + Amylose <=> ADP + Amylose (R02421, EC 2.4.1.21). Catalysed by starch synthase: AYO71_15980.
3. Amylose <=> Starch (R02110, EC 2.4.1.18). Catalysed by 1,4-alpha-glucan branching enzyme: AYO71_15915.
4. Starch => Maltodextrin. Starch + n H2O <=> (n+1) Maltodextrin (R11261, EC 3.2.1.68). Catalysed by isoamylase: AYO71_15955.
5. Maltodextrin <=> 1-alpha-D-[(1->4)-alpha-D-Glucosyl](n-1)-alpha-D-glucopyranoside (R01824, EC 5.4.99.15). Catalysed by (1->4)-alpha-D-glucan 1-alpha-D-glucosylmutase: AYO71_15965.
6. 1-alpha-D-[(1->4)-alpha-D-Glucosyl](n-1)-alpha-D-glucopyranoside => alpha,alpha-Trehalose. 1-alpha-D-[(1->4)-alpha-D-Glucosyl](n-1)-alpha-D-glucopyranoside + H2O <=> alpha,alpha-Trehalose + Maltodextrin (R11256, EC 3.2.1.141). Catalysed by maltooligosyltrehalose trehalohydrolase: AYO71_15975.

## Glycogen degradation, glycogen => glucose-6P (module M00855, partly present)
1. Starch => D-Glucose 1-phosphate. Starch + Orthophosphate <=> Amylose + D-Glucose 1-phosphate (R02111, EC 2.4.1.1). Catalysed by glycogen phosphorylase: AYO71_04525; 4-alpha-glucanotransferase: AYO71_15970.
2. D-Glucose 1-phosphate <=> D-Glucose 6-phosphate (R08639, EC 5.4.2.2). Catalysed by phosphoglucomutase: AYO71_17300; phosphomannomutase / phosphoglucomutase: AYO71_00895.

## Further reactions
- D-Glucose 1-phosphate => UDP-glucose. UTP + D-Glucose 1-phosphate <=> Diphosphate + UDP-glucose (R00289, EC 2.7.7.9). Catalysed by UTP--glucose-1-phosphate uridylyltransferase: AYO71_21040, AYO71_17675.
- D-Glucose 1-phosphate => CDP-glucose. CTP + D-Glucose 1-phosphate <=> Diphosphate + CDP-glucose (R00956, EC 2.7.7.33). Catalysed by glucose-1-phosphate cytidylyltransferase: AYO71_10450.
- D-Glucose => D-Glucose 6-phosphate. ATP + D-Glucose <=> ADP + D-Glucose 6-phosphate (R00299, EC 2.7.1.2). Catalysed by glucokinase: AYO71_23820.
- D-Glucose 6-phosphate <=> D-Fructose 6-phosphate (R00771, EC 5.3.1.9). Catalysed by glucose-6-phosphate isomerase: AYO71_25960.
- alpha,alpha'-Trehalose 6-phosphate => D-Glucose + D-Glucose 6-phosphate. H2O + alpha,alpha'-Trehalose 6-phosphate <=> D-Glucose + D-Glucose 6-phosphate (R00837, EC 3.2.1.93). Catalysed by trehalose-6-phosphate hydrolase: AYO71_24845.
- alpha,alpha-Trehalose => alpha,alpha'-Trehalose 6-phosphate. alpha,alpha-Trehalose + Protein N(pi)-phospho-L-histidine <=> alpha,alpha'-Trehalose 6-phosphate + Protein histidine (R02780, EC 2.7.1.201). Catalysed by trehalose PTS system EIIBC or EIIBCA component: AYO71_24850.
- alpha-Maltose 1-phosphate => Amylose. alpha-Maltose 1-phosphate + Amylose(n) <=> Orthophosphate + Amylose(n+2) (R09994, EC 2.4.99.16). Catalysed by starch synthase (maltosyl-transferring): AYO71_15905.
- Cellobiose => D-Glucose. Cellobiose + H2O <=> 2 D-Glucose (R00306, EC 3.2.1.21). Catalysed by beta-glucosidase: AYO71_09220.
- Cellodextrin => Cellobiose + D-Glucose. Cellodextrin + (n-2) H2O <=> (n-2) D-Glucose + Cellobiose (R02887, EC 3.2.1.21). Catalysed by beta-glucosidase: AYO71_09220.
- Starch <=> Dextrin + Maltose (R02112, EC 3.2.1.1). Catalysed by maltose alpha-D-glucosyltransferase / alpha-amylase: AYO71_15910.
- Maltose <=> alpha,alpha-Trehalose (R01557, EC 5.4.99.16). Catalysed by maltose alpha-D-glucosyltransferase / alpha-amylase: AYO71_15910.
- Maltose => D-Glucose + Amylose. Amylose + n D-Glucose <=> n Maltose (R05196, EC 2.4.1.25). Catalysed by 4-alpha-glucanotransferase: AYO71_15970.
- Maltodextrin => Maltose. Maltodextrin + H2O <=> Maltose (R11262, EC 3.2.1.1). Catalysed by maltose alpha-D-glucosyltransferase / alpha-amylase: AYO71_15910.
- D-Fructose => D-Fructose 6-phosphate. ATP + D-Fructose <=> ADP + D-Fructose 6-phosphate (R00760, EC 2.7.1.4). Catalysed by fructokinase: AYO71_17465.
- beta-D-Glucoside => D-Glucose. beta-D-Glucoside + H2O <=> D-Glucose + ROH (R03527, EC 3.2.1.21). Catalysed by beta-glucosidase: AYO71_09220.
